# Protein translocation > nucleus > nucleocytoplasmic transport > nuclear pore complex (NPC) > outer ring > scaffold nucleoporin (SEH1)

Organism: Sequoiadendron giganteum
Source: MapMan bin assignment (PLAZA 5.0)

Genes assigned to this bin (1):
- SEGI_13107

Identifier: 23.5.1.1.1.7
Parent bin: Protein translocation > nucleus > nucleocytoplasmic transport > nuclear pore complex (NPC) > outer ring
